A KEGG organism pathway
Organism: Phascolarctobacterium succinatutens (Prokaryotes > Bacteria > other Bacillota > Phascolarctobacterium)
The steps and any description are KEGG's general ones. This genome's genes are matched to them by orthology.
Only part of this genome's gene assignments is listed here.

## Reactions
- dTDP-glucose => dTDP-4-oxo-6-deoxy-D-glucose. dTDP-glucose <=> dTDP-4-oxo-6-deoxy-D-glucose + H2O (R06513, EC 4.2.1.46). Catalysed by dTDP-glucose 4,6-dehydratase: rfbB (M5E81_09145).

The pathway described above: Streptomycin biosynthesis - Phascolarctobacterium succinatutens
KEGG pathway psuc00521
Class: Metabolism > Biosynthesis of other secondary metabolites
